Tricin biosynthesis

Organism: Arachis ipaensis
Source: Plant Reactome R-AIP-9609573; GO: flavonoid biosynthetic process (GO:0009813)

Inferred computationally, by protein orthology, from the curated rice pathway; names of forms and residue numbers follow that pathway's proteins.

Parent pathway: Secondary metabolism

Steps (the source gives no order; links and order are inferred where one step's product is used by another):

Reaction 1: Desaturation of Naringenin
naringenin + 2OG + O2 => apigenin + SUCCA + H2O + CO2
Takes place in: cytosol
Enzyme or catalyst: Araip.97MNU, flavone synthase activity (EC 1.14.20.5)
Where:
  naringenin = (S)-naringenin
  2OG = 2-oxoglutarate(2-)
  SUCCA = succinate(2-)
Next: step 2

Reaction 2: Conversion of apigenein to luteolin
NADPH + apigenin + O2 => H2O + luteolin + NADP+
Takes place in: cytosol
Next: step 3

Reaction 3: Conversion of luteolin to chrysoeriol
luteolin + AdoMet => Chrysoeriol + AdoHcy
Takes place in: cytosol
Where:
  AdoMet = S-adenosyl-L-methionine zwitterion
  Chrysoeriol = 4',5,7-trihydroxy-3'-methoxyflavone
  AdoHcy = S-adenosyl-L-homocysteine zwitterion
Next: step 4

Reaction 4: Conversion of chrysoeriol to selgin
Chrysoeriol + O2 + NADPH => H2O + Selgin + NADP+
Takes place in: cytosol
Enzyme or catalyst: Araip.21BTV [endoplasmic reticulum membrane], flavonoid 3'-monooxygenase activity (EC 1.14.14.82)
Where:
  Selgin = 3'-O-methyltricetin
Next: step 5

Reaction 5: Conversion of selgin to tricin
Selgin + AdoMet => Tricin + AdoHcy
Takes place in: cytosol
Enzyme or catalyst: Homologues of ROMT-9, obsolete luteolin O-methyltransferase activity (EC 2.1.1.42)
Where:
  Tricin = 3',5'-di-O-methyltricetin
  Homologues of ROMT-9 = any of Araip.SX3RK, Araip.PLA9S, Araip.XPM4C, Araip.1D0U5, Araip.7J18V, Araip.PH76I, Araip.FHV1D, Araip.E3E4E

Genes (10): Araip.1D0U5, Araip.21BTV, Araip.7J18V, Araip.97MNU, Araip.E3E4E, Araip.FHV1D, Araip.PH76I, Araip.PLA9S, Araip.SX3RK, Araip.XPM4C